RNA biosynthesis > RNA polymerase II-dependent transcription > transcription co-activation
Brachypodium distachyon, MapMan bin assignment (PLAZA 5.0)

Identifier: 15.3.4
Parent bin: RNA biosynthesis > RNA polymerase II-dependent transcription
Child terms with annotated genes: RNA biosynthesis > RNA polymerase II-dependent transcription > transcription co-activation > TAF module shared with SAGA/TFIId complexes (10); RNA biosynthesis > RNA polymerase II-dependent transcription > transcription co-activation > TFIId complex (15); RNA biosynthesis > RNA polymerase II-dependent transcription > transcription co-activation > SAGA complex (18); RNA biosynthesis > RNA polymerase II-dependent transcription > transcription co-activation > MEDIATOR complex (42)

RNA biosynthesis > RNA polymerase II-dependent transcription > transcription co-activation > TAF module shared with SAGA/TFIId complexes (10):
LOC100821588, LOC100838369, LOC100828639, Bradi4g30892, LOC100821745, LOC100830054, LOC100821508, LOC100834532, LOC100837458, LOC100846337

RNA biosynthesis > RNA polymerase II-dependent transcription > transcription co-activation > TFIId complex (15):
LOC100824647, LOC100837002, Bradi4g03840, LOC100835170, LOC100844124, LOC100833358, LOC100821849, LOC100831039, LOC100838901, LOC100828557, LOC100836217, LOC100843773, LOC100829985, LOC100832670, LOC104584535

RNA biosynthesis > RNA polymerase II-dependent transcription > transcription co-activation > SAGA complex (18):
LOC100835170 LOC100830680 LOC100824647 LOC100824795 LOC100836901 LOC100831999 LOC100821187 LOC100842234 LOC100830991 LOC100835632 LOC100835172 LOC100827824 LOC100844231 LOC100824513 LOC100843036 LOC100825324 LOC100839256 LOC100826108

RNA biosynthesis > RNA polymerase II-dependent transcription > transcription co-activation > MEDIATOR complex (42):
LOC100831854, LOC100845126, LOC100834674, LOC100842454, LOC104584495, LOC100827181, LOC100840942, LOC100830621, LOC100825427, LOC100836267, LOC100842277, LOC100823677, LOC104585157, LOC104585488, LOC100837580, LOC100840976, LOC100837005, LOC100846378, LOC100822959, LOC100834966, LOC100845558, LOC100821382, LOC100826944, Bradi1g13863, LOC100843529,
LOC100834194, LOC100837441, LOC104584727, LOC100825260, LOC100828721, LOC100821206, LOC100843505, LOC100840919, LOC100829137, LOC100820848, LOC100839042, LOC100826158, LOC112271987, LOC100841446, LOC100846695, LOC100835981, LOC100842292
